# Two-component system - Chlamydia pecorum PV3056/3
KEGG pathway cpeo02020
Organism: Chlamydia pecorum PV3056/3 (Prokaryotes > Bacteria > Chlamydiota > Chlamydia)
The steps and any description are KEGG's general ones. This genome's genes are matched to them by orthology.
Class: Environmental Information Processing > Signal transduction

## Interactions and regulation (reference wiring, genes placed by orthology)
  Key: -> activation, -| inhibition, => induced expression, =| repressed expression, --- binding, -+- dissociation, ..> indirect effect, -/- lost interaction, ... state change.
  D-Glucose 6-phosphate is linked to uhpC (relation type not given)
  Acetoacetate is linked to CPE1_0162 [atoS] (relation type not given)
  CPE1_0162 [atoS] -> CPE1_0160 [atoC] (phosphorylation)

## Genes
  CPE1_0754: serine proteinase [K04771; EC 3.4.21.107]
  CPE1_0414: RNA polymerase sigma factor [K02405]
  dnaA (CPE1_0359): chromosomal replication initiation protein [K02313]
  dnaA_1 (CPE1_0458): chromosomal replication initiation protein [K02313]
  uhpC (CPE1_0079): sugar phosphate sensor protein UhpC [K07783]
  CPE1_0162: putative 2-component regulatory system-sensor histidine kinase [K07710; EC 2.7.13.3]
  CPE1_0160: sigma-54 dependent DNA-binding response regulator [K07714]
  rpoN (CPE1_0947): RNA polymerase factor sigma-54 [K03092]
  cydA (CPE1_0635): cytochrome d ubiquinol oxidase, subunit I [K00425; EC 7.1.1.7]
  cydB (CPE1_0634): cytochrome d ubiquinol oxidase, subunit II [K00426; EC 7.1.1.7]
